Organism: Zostera marina
Source: MapMan bin assignment (PLAZA 5.0)

Genes assigned to this bin (1):
- Zosma01g24600

MapMan bin: Lipid metabolism > fatty acid biosynthesis > mitochondrial fatty acid synthase (mtFAS) system > hydroxyacyl-ACP dehydratase (mtHD)
Identifier: 5.1.5.6
Parent bin: Lipid metabolism > fatty acid biosynthesis > mitochondrial fatty acid synthase (mtFAS) system
